Protein ubiquitination in Leersia perrieri

Class: Protein modification. Proteins placed by automatic annotation (unreviewed entries).

Member: peptidylprolyl isomerase (EC 5.2.1.8). Genes: LPERR03G06650 (A0A0D9VQU6)
  [protein]-peptidylproline (omega=180) = [protein]-peptidylproline (omega=0) [RHEA:16237]
Other members. Genes: LPERR01G01360 (A0A0D9UW76), LPERR01G01370 (A0A0D9UW77), LPERR01G01380 (A0A0D9UW78), LPERR01G01400 (A0A0D9UW81), LPERR01G01410 (A0A0D9UW82), LPERR01G01490 (A0A0D9UW90), LPERR01G01520 (A0A0D9UW99), LPERR01G02810 (A0A0D9UWQ9), LPERR01G04630 (A0A0D9UXF4), LPERR01G05300 (A0A0D9UXP2), LPERR01G06820 (A0A0D9UY95), LPERR01G07790 (A0A0D9UYL5), LPERR01G08140 (A0A0D9UYS1), LPERR01G08310 (A0A0D9UYU6), LPERR01G11920 (A0A0D9V066), LPERR01G11940 (A0A0D9V068), LPERR01G27300 (A0A0D9V5Z4), LPERR01G27620 (A0A0D9V639), LPERR01G28610 (A0A0D9V6H5), LPERR01G30630 (A0A0D9V7A0), LPERR01G30640 (A0A0D9V7A1), LPERR01G30980 (A0A0D9V7E2), LPERR01G31020 (A0A0D9V7E6), LPERR01G32950 (A0A0D9V860), LPERR01G34100 (A0A0D9V8N9), LPERR01G35260 (A0A0D9V941), LPERR01G40030 (A0A0D9VAX0), LPERR01G40240 (A0A0D9VAZ7), LPERR02G00130 (A0A0D9VB16), LPERR02G02090 (A0A0D9VBQ8), LPERR02G05530 (A0A0D9VD13), LPERR02G07670 (A0A0D9VDU2), LPERR02G07950 (A0A0D9VDX9), LPERR02G08630 (A0A0D9VE65), LPERR02G08930 (A0A0D9VEA0), LPERR02G10930 (A0A0D9VF12), LPERR02G13620 (A0A0D9VG23), LPERR02G13690 (A0A0D9VG32), LPERR02G15690 (A0A0D9VGT3), LPERR02G15960 (A0A0D9VGV8), LPERR02G17180 (A0A0D9VHB7), LPERR02G17350 (A0A0D9VHD6), LPERR02G18360 (A0A0D9VHS3), LPERR02G20830 (A0A0D9VIS6), LPERR02G21960 (A0A0D9VJ79), LPERR02G21980 (A0A0D9VJ83), LPERR02G23240 (A0A0D9VJP8), LPERR02G23280 (A0A0D9VJQ3), LPERR02G23980 (A0A0D9VK02), LPERR02G25300 (A0A0D9VKI3), LPERR02G25470 (A0A0D9VKK4), LPERR02G25650 (A0A0D9VKM6), LPERR02G26040 (A0A0D9VKS4), LPERR02G26990 (A0A0D9VL72), LPERR02G31010 (A0A0D9VMS6), LPERR02G31230 (A0A0D9VMV0), LPERR03G00130 (A0A0D9VN84), LPERR03G00520 (A0A0D9VND5), LPERR03G06890 (A0A0D9VQY5), LPERR03G06960 (A0A0D9VQZ7), LPERR03G08500 (A0A0D9VRK9), LPERR03G08950 (A0A0D9VRQ7), LPERR03G10920 (A0A0D9VSH8), LPERR03G12120 (A0A0D9VSX9), LPERR03G15030 (A0A0D9VTY8), LPERR03G15470 (A0A0D9VU50), LPERR03G18760 (A0A0D9VVE0), LPERR03G18940 (A0A0D9VVG6), LPERR03G21450 (A0A0D9VWC2), LPERR03G22560 (A0A0D9VWR7), LPERR03G23060 (A0A0D9VWZ4), LPERR03G23370 (A0A0D9VX27), LPERR03G24370 (A0A0D9VXE3), LPERR03G27070 (A0A0D9VYE6), LPERR03G28050 (A0A0D9VYS3), LPERR03G29790 (A0A0D9VZG6), LPERR03G29860 (A0A0D9VZH5), LPERR03G34480 (A0A0D9W173), LPERR04G02610 (A0A0D9W2K6), LPERR04G05550 (A0A0D9W3M5), LPERR04G06510 (A0A0D9W3Z6), LPERR04G09000 (A0A0D9W4U0), LPERR04G09060 (A0A0D9W4U7), LPERR04G10130 (A0A0D9W576), LPERR04G11270 (A0A0D9W5N1), LPERR04G12780 (A0A0D9W686), LPERR04G13560 (A0A0D9W6I6), LPERR04G15890 (A0A0D9W7G6), LPERR04G16920 (A0A0D9W7W9), LPERR04G18510 (A0A0D9W8I6), LPERR04G18810 (A0A0D9W8M8), LPERR04G19140 (A0A0D9W8S4), LPERR04G19220 (A0A0D9W8T2), LPERR04G22390 (A0A0D9WA34), LPERR04G25750 (A0A0D9WBF2), LPERR04G26120 (A0A0D9WBJ5), LPERR05G00170 (A0A0D9WBQ9), LPERR05G00340 (A0A0D9WBT2), LPERR05G03350 (A0A0D9WCY0), LPERR05G04600 (A0A0D9WDE3), LPERR05G06040 (A0A0D9WDX3), LPERR05G06880 (A0A0D9WE80), LPERR05G10500 (A0A0D9WFL1), LPERR05G10510 (A0A0D9WFL2), LPERR05G12110 (A0A0D9WG50), LPERR05G14270 (A0A0D9WH05), LPERR05G15640 (A0A0D9WHI5), LPERR05G15710 (A0A0D9WHJ2), LPERR05G15780 (A0A0D9WHJ9), LPERR05G16040 (A0A0D9WHP4), LPERR05G16050 (A0A0D9WHP5), LPERR05G16440 (A0A0D9WHU6), LPERR05G19100 (A0A0D9WIT7), LPERR06G00120 (A0A0D9WKQ8), LPERR06G01520 (A0A0D9WLB8), LPERR06G02290 (A0A0D9WLL9), LPERR06G03410 (A0A0D9WM33), LPERR06G03620 (A0A0D9WM63), LPERR06G03630 (A0A0D9WM64), LPERR06G03800 (A0A0D9WM82), LPERR06G05050 (A0A0D9WMN4), LPERR06G08020 (A0A0D9WNR4), LPERR06G08030 (A0A0D9WNR5), LPERR06G08390 (A0A0D9WNV8), LPERR06G09240 (A0A0D9WP60), LPERR06G09400 (A0A0D9WP79), LPERR06G12160 (A0A0D9WQ56), LPERR06G12360 (A0A0D9WQ85), LPERR06G13170 (A0A0D9WQJ7), LPERR06G15760 (A0A0D9WRF4), LPERR06G21460 (A0A0D9WTK9), LPERR06G23470 (A0A0D9WUB5), LPERR07G01570 (A0A0D9WV35), LPERR07G05450 (A0A0D9WWI8), LPERR07G08080 (A0A0D9WXG0), LPERR07G15290 (A0A0D9X013), LPERR07G17510 (A0A0D9X0V5), LPERR07G17760 (A0A0D9X0Y9), LPERR07G19790 (A0A0D9X1Q0), LPERR07G19960 (A0A0D9X1S0), LPERR07G19990 (A0A0D9X1S3), LPERR07G20000 (A0A0D9X1S4), LPERR07G21900 (A0A0D9X2G7), LPERR07G22520 (A0A0D9X2P9), LPERR07G23070 (A0A0D9X2X0), LPERR07G24040 (A0A0D9X387), LPERR08G01120 (A0A0D9X3Q0), LPERR08G01310 (A0A0D9X3S7), LPERR08G02170 (A0A0D9X434), LPERR08G02540 (A0A0D9X485), LPERR08G03720 (A0A0D9X4P6), LPERR08G12040 (A0A0D9X7T7), LPERR08G12310 (A0A0D9X7X1), LPERR08G15230 (A0A0D9X902), LPERR09G01520 (A0A0D9XBN6), LPERR09G01940 (A0A0D9XBT0), LPERR09G02120 (A0A0D9XBV0), LPERR09G02200 (A0A0D9XBV8), LPERR09G05820 (A0A0D9XD84), LPERR09G06200 (A0A0D9XDC9), LPERR09G07390 (A0A0D9XDT8), LPERR09G09710 (A0A0D9XEN2), LPERR09G13800 (A0A0D9XG48), LPERR09G16170 (A0A0D9XH07), LPERR09G16190 (A0A0D9XH09), LPERR10G00760 (A0A0D9XHF5), LPERR10G04470 (A0A0D9XIQ7), LPERR10G08010 (A0A0D9XK06), LPERR10G09240 (A0A0D9XKF0), LPERR10G11670 (A0A0D9XLD6), LPERR10G13620 (A0A0D9XM55), LPERR10G13660 (A0A0D9XM60), LPERR10G13670 (A0A0D9XM61), LPERR10G13850 (A0A0D9XM86), LPERR10G14390 (A0A0D9XMG9), LPERR10G14730 (A0A0D9XML0), LPERR11G01030 (A0A0D9XNG1), LPERR11G01040 (A0A0D9XNG2), LPERR11G10280 (A0A0D9XRV8), LPERR11G13010 (A0A0D9XSY1), LPERR11G13520 (A0A0D9XT58), LPERR11G15900 (A0A0D9XU32), LPERR11G20210 (A0A0D9XVN9), LPERR11G20220 (A0A0D9XVP0), LPERR12G00040 (A0A0D9XVT8), LPERR12G01140 (A0A0D9XWA9), LPERR12G01150 (A0A0D9XWB0), LPERR12G03470 (A0A0D9XX42), LPERR12G04700 (A0A0D9XXK1), LPERR12G07290 (A0A0D9XYF8), LPERR12G07310 (A0A0D9XYG0), LPERR12G08690 (A0A0D9XYW8), LPERR12G08730 (A0A0D9XYX4), LPERR12G08740 (A0A0D9XYX5), LPERR12G12190 (A0A0D9Y024), LPERR12G13560 (A0A0D9Y0K9), LPERR12G14390 (A0A0D9Y0X7), LPERR12G14730 (A0A0D9Y122), LPERR12G14850 (A0A0D9Y134), LPERR12G15710 (A0A0D9Y1D9)
